One subsystem of Gut microbiome atlas model msp_1677, a genome-scale metabolic model of unclassified Clostridium (metagenomic species pangenome msp_1677): 5 reactions.
The model file names no subsystems; reactions are grouped by the subsystem or pathway that their identifiers have in BiGG, VMH, KEGG or MetaCyc, so a group may be only a fragment of its pathway.

1. ATP:D-glucose 6-phosphotransferase, EC 2.7.1.1, 2.7.1.2
   ATP + D-Glucose → ADP + D-glucose-6-phosphate  (cytosol)

2. myo-Inositol:NAD+ 2-oxidoreductase, EC 1.1.1.18
   NADH + H+ + 2-Inosose → NAD + L-Inositol  (cytosol)

3. 1D-myo-Inositol 3-phosphate phosphahydrolase, EC 3.1.3.25
   H2O + Inositol 3-phosphate → Phosphate + H+ + L-Inositol  (cytosol)

4. dTDPglucose 4,6-hydro-lyase, EC 4.2.1.46
   dTDPglucose → H2O + dTDP-4-oxo-6-deoxy-D-glucose  (cytosol)

5. dTDP-6-deoxy-L-mannose:NADP+ 4-oxidoreductase, EC 1.1.1.133
   NADPH + H+ + dTDP-4-oxo-L-rhamnose → NADP + dTDP-rhamnose  (cytosol)

Subsystem: Streptomycin biosynthesis